Organism: Populus alba x Populus glandulosa

Ligands in cell-cell communication lists:
Pag.A02G000655.1.v3.1: listed by PlantPhoneDB; from orthologs
Pag.A15G000358.1.v3.1: listed by PlantPhoneDB; from orthologs
Pag.B06G001267.3.v3.1: listed by PlantPhoneDB; from orthologs
Pag.B06G001267.4.v3.1: listed by PlantPhoneDB; from orthologs
Pag.B15G000390.1.v3.1: listed by PlantPhoneDB; from orthologs

Receptor: Pag.A13G000823.1.v3.1